L-alanine degradation via dehydrogenase pathway in Tessaracoccus rhinocerotis

Class: Amino-acid degradation. Proteins placed by automatic annotation (unreviewed entries).

Sub-pathway: NH(3) and pyruvate from L-alanine
Step 1 of 1: alanine dehydrogenase (EC 1.4.1.1). Genes: ald (FOJ82_15475, A0A553JWF3)
  L-alanine + NAD(+) + H2O = pyruvate + NH4(+) + NADH + H(+) [RHEA:18405]
